Organism: Durio zibethinus
Source: MapMan bin assignment (PLAZA 5.0)

Genes assigned to this bin (8):
Duzib128G0466, Duzib168G0376, Duzib093G0204, Duzib170G0124, Duzib268G0054, Duzib150G1393, Duzib213G0683, Duzib106G0137

MapMan bin: Multi-process regulation > Rop-GTPase regulatory system > ROP GTPase effector activities > GTPase effector (RIP)
Identifier: 27.4.5.1
Parent bin: Multi-process regulation > Rop-GTPase regulatory system > ROP GTPase effector activities
